phaeogem Pleurocladia lacustris: chitin biosynthesis
Organism: Pleurocladia lacustris
3 reactions and 18 genes.

1. beta-D-Glucose 6-phosphate ketol-isomerase (PGLUCISOM-RXN)
   α-D-glucose 6-phosphate ⇌ β-D-fructofuranose 6-phosphate  (cytosol)
   Genes: (P_lacustris_contig122_1643_1) or (P_lacustris_contig143_2991_1) or (P_lacustris_contig1510_3441_1)

2. alpha-D-Glucose 1-phosphate 1,6-phosphomutase (PHOSPHOGLUCMUT-RXN)
   α-D-glucopyranose 1-phosphate ⇌ D-glucopyranose 6-phosphate  (cytosol)
   Genes: (P_lacustris_contig709_13712_1) or (P_lacustris_contig985_16152_1) or (P_lacustris_contig299_8478_1) or (P_lacustris_contig2253_6708_1) or (P_lacustris_contig827_14810_1) or (P_lacustris_contig1359_2534_1) or (P_lacustris_contig955_15928_1) or (P_lacustris_contig955_15928_1 and P_lacustris_contig955_15926_1) or (P_lacustris_contig955_15926_1)

3. UDP-N-acetyl-D-glucosamine:chitin (CHITIN-SYNTHASE-RXN)
   UDP-N-acetyl-α-D-glucosamine + chitin → UDP + chitin  (cytosol)
   Genes: (P_lacustris_contig904_15518_1) or (P_lacustris_contig218_6416_1) or (P_lacustris_contig424_10344_1) or (P_lacustris_contig178_4766_1) or (P_lacustris_contig40_10025_1) or (P_lacustris_contig308_8649_1 and P_lacustris_contig308_8648_1)

Genes: P_lacustris_contig904_15518_1, P_lacustris_contig218_6416_1, P_lacustris_contig424_10344_1, P_lacustris_contig178_4766_1, P_lacustris_contig40_10025_1, P_lacustris_contig308_8649_1, P_lacustris_contig308_8648_1, P_lacustris_contig122_1643_1, P_lacustris_contig143_2991_1, P_lacustris_contig1510_3441_1, P_lacustris_contig709_13712_1, P_lacustris_contig985_16152_1, P_lacustris_contig299_8478_1, P_lacustris_contig2253_6708_1, P_lacustris_contig827_14810_1, P_lacustris_contig1359_2534_1, P_lacustris_contig955_15928_1, P_lacustris_contig955_15926_1